Nucleotide Salvage Pathway in Methylomicrobium alcaliphilum 20Z
Subsystem of EMBL GEMs Methylomicrobium alcaliphilum 20Z, a genome-scale metabolic model of Methylomicrobium alcaliphilum 20Z. It holds 82 reactions and 56 genes.
The model file names no subsystems; reactions are grouped by the subsystem or pathway that their identifiers have in BiGG, VMH, KEGG or MetaCyc, so a group may be only a fragment of its pathway.

- AMP + ATP ⇌ 2 ADP in the cytosol. Adenylate kinase (EC 2.7.4.3), encoded by WP_014149947.1.
- ATP → CAMP + Diphosphate in the cytosol. Adenylate cyclase (EC 4.6.1.1), encoded by WP_014149504.1.
- CAMP + H2O → AMP + H+ in the cytosol. 3',5'-cyclic-nucleotide phosphodiesterase (EC 3.1.4.53), encoded by WP_014147597.1 or WP_014148272.1 or WP_046061006.1.
- 2 ATP + H+ → P1,P4-Bis(5'-adenosyl) tetraphosphate + Diphosphate in the cytosol. Ap4A synthetase (EC 2.7.7), encoded by WP_014148488.1.
- P1,P4-Bis(5'-adenosyl) tetraphosphate + H2O → 2 ADP + 2 H+ in the cytosol. Ap4A hydrolase (EC 3.6.1.41), encoded by WP_014150247.1.
- ATP + H+ + H2O → ITP + Ammonium in the cytosol. ATP amine hydrolysis (spontaneous) (EC 3.5.4.18), spontaneous (no gene).
- AMP + ITP ⇌ ADP + IDP in the cytosol. Adentylate kinase (ITP), no gene assigned.
- H2O + ITP → H+ + IDP + Phosphate in the cytosol. Nucleoside-triphosphatase (ITP) (EC 3.6.1.5), encoded by WP_014147511.1.
- H2O + ITP → H+ + IMP + Diphosphate in the cytosol. Nucleoside triphosphate pyrophosphorylase (itp) (EC 3.6.1.8), encoded by WP_014150052.1.
- H2O + IMP → Inosine + Phosphate in the cytosol. 5'-nucleotidase (IMP) (EC 3.1.3.5), encoded by WP_014147952.1.
- ATP + Inosine → ADP + H+ + IMP in the cytosol. Insosine kinase (EC 2.7.1.73), no gene assigned.
- Cytosine + H+ + H2O → Ammonium + Uracil in the cytosol. Cytosine deaminase (EC 3.5.4.1), encoded by WP_014148619.1 or WP_084685212.1.
- Deoxyuridine + Phosphate ⇌ 2-Deoxy-D-ribose 1-phosphate + Uracil in the cytosol. Deoxyuridine phosphorylase (EC 2.4.2.4), encoded by WP_014149555.1.
- Deoxyinosine + Phosphate ⇌ 2-Deoxy-D-ribose 1-phosphate + Hypoxanthine in the cytosol. Purine-nucleoside phosphorylase (Deoxyinosine) (EC 2.4.2.4), no gene assigned.
- Phosphate + Thymidine ⇌ 2-Deoxy-D-ribose 1-phosphate + Thymine in the cytosol. Thymidine phosphorylase (EC 2.4.2.4), encoded by WP_014149555.1.
- H2O + Hypoxanthine + NAD+ → H+ + NADH + Xanthine in the cytosol. Hypoxanthine dehydrogenase (EC 1.17.1.4), encoded by WP_014148673.1 or WP_014148674.1 or WP_014148675.1 or (WP_014147919.1 and WP_014147920.1).
- Phosphate + Xanthosine ⇌ Alpha-D-Ribose 1-phosphate + Xanthine in the cytosol. Purine-nucleoside phosphorylase (Xanthosine) (EC 2.4.2.1), no gene assigned.
- Adenosine + Phosphate ⇌ Adenine + Alpha-D-Ribose 1-phosphate in the cytosol. Purine-nucleoside phosphorylase (Adenosine) (EC 2.4.2.1), encoded by WP_014149525.1.
- Adenine + H+ + H2O → Hypoxanthine + Ammonium in the cytosol. Adenine deaminase (EC 3.5.4.2), encoded by WP_014147921.1.
- Hypoxanthine + 5-Phospho-alpha-D-ribose 1-diphosphate → IMP + Diphosphate in the cytosol. Hypoxanthine phosphoribosyltransferase (Hypoxanthine) (EC 2.4.2.8), encoded by WP_014149936.1 or WP_014150061.1.
- Adenine + 5-Phospho-alpha-D-ribose 1-diphosphate → AMP + Diphosphate in the cytosol. Adenine phosphoribosyltransferase (EC 2.4.2.8), encoded by WP_014148784.1 or WP_014149519.1.
- Guanosine + Phosphate ⇌ Guanine + Alpha-D-Ribose 1-phosphate in the cytosol. Purine-nucleoside phosphorylase (Guanosine) (EC 2.4.2.15), no gene assigned.
- Guanine + H+ + H2O → Ammonium + Xanthine in the cytosol. Guanine deaminase (EC 3.5.4.3), encoded by WP_014149833.1.
- H2O + NAD+ + Xanthine → H+ + NADH + Urate in the cytosol. Xanthine dehydrogenase (EC 1.17.1.4), encoded by WP_014148673.1 or WP_014148674.1 or WP_014148675.1 or (WP_014147919.1 and WP_014147920.1).
- 5-Phospho-alpha-D-ribose 1-diphosphate + Xanthine → Diphosphate + Xanthosine 5'-phosphate in the cytosol. Xanthine phosphoribosyltransferase (EC 2.4.2.8), encoded by WP_014150061.1.
- H2O + Xanthosine 5'-phosphate → Phosphate + Xanthosine in the cytosol. 5'-nucleotidase (XMP) (EC 3.1.3.5), encoded by WP_014147952.1 or WP_014149815.1.
- Guanine + 5-Phospho-alpha-D-ribose 1-diphosphate → GMP + Diphosphate in the cytosol. Guanine phosphoribosyltransferase (EC 2.4.2.8), encoded by WP_014148784.1 or WP_014149519.1 or WP_014149936.1 or WP_014150061.1.
- ATP + GMP ⇌ ADP + GDP in the cytosol. Guanylate kinase (GMP:ATP) (EC 2.7.4.8), encoded by WP_014146880.1.
- GMP + H2O → Guanosine + Phosphate in the cytosol. 5'-nucleotidase (GMP) (EC 3.1.3.5), encoded by WP_014147952.1 or WP_014149815.1.
- Phosphate + Uridine ⇌ Alpha-D-Ribose 1-phosphate + Uracil in the cytosol. Pyrimidine-nucleoside phosphorylase (uracil) (EC 2.4.2.3), no gene assigned.
- 5-Phospho-alpha-D-ribose 1-diphosphate + Uracil → Diphosphate + UMP in the cytosol. Uracil phosphoribosyltransferase (EC 2.4.2.9), encoded by WP_014150290.1.
- H2O + UMP → Phosphate + Uridine in the cytosol. 5'-nucleotidase (UMP) (EC 3.1.3.5), encoded by WP_014147952.1 or WP_014149815.1.
- ATP + UMP ⇌ ADP + UDP in the cytosol. UMP kinase (EC 2.7.4.4), encoded by WP_014148948.1 or WP_014149390.1.
- ATP + CMP ⇌ ADP + CDP in the cytosol. Cytidylate kinase (CMP) (EC 2.7.4.25), encoded by WP_014148948.1.
- ATP + CDP ⇌ ADP + CTP in the cytosol. Nucleoside-diphosphate kinase (ATP:CDP) (EC 2.7.4.6), encoded by WP_014147006.1.
- CTP + H2O → CDP + H+ + Phosphate in the cytosol. Nucleoside-triphosphatase (CTP) (EC 3.6.1.5), encoded by WP_014147511.1.
- CDP + Reduced thioredoxin → DCDP + H2O + Oxidized thioredoxin in the cytosol. Ribonucleoside-diphosphate reductase (CDP) (EC 1.17.4.1), encoded by WP_014150366.1 or WP_084685558.1.
- ATP + DCMP ⇌ ADP + DCDP in the cytosol. Cytidylate kinase (dCMP) (EC 2.7.4.25), encoded by WP_014148948.1.
- ATP + DCDP ⇌ ADP + DCTP in the cytosol. Nucleoside-diphosphate kinase (ATP:dCDP) (EC 2.7.4.6), encoded by WP_014147006.1.
- DCTP + H+ + H2O → DUTP + Ammonium in the cytosol. DCTP deaminase (EC 3.5.4.13), encoded by WP_014150171.1.
- DUTP + H2O → DUMP + H+ + Diphosphate in the cytosol. DUTP diphosphatase (EC 3.6.1.23), encoded by WP_014146650.1.
- DUMP + H2O → Deoxyuridine + Phosphate in the cytosol. 5'-nucleotidase (dUMP) (EC 3.1.3.89), encoded by WP_014147952.1 or WP_014149815.1 or WP_014150037.1.
- ATP + Deoxyuridine → ADP + DUMP + H+ in the cytosol. Deoxyuridine kinase (ATP:Deoxyuridine) (EC 2.7.1.21), no gene assigned.
- DUMP + 5,10-Methylenetetrahydrofolate → 7,8-Dihydrofolate + DTMP in the cytosol. Thymidylate synthase (EC 2.1.1.45), encoded by WP_014146541.1.
- ATP + DTMP ⇌ ADP + DTDP in the cytosol. DTMP kinase (EC 2.7.4.9), encoded by WP_046061502.1.
- ATP + DTDP ⇌ ADP + DTTP in the cytosol. Nucleoside-diphosphate kinase (ATP:dTDP) (EC 2.7.4.6), encoded by WP_014147006.1.
- DTTP + H2O → DTMP + H+ + Diphosphate in the cytosol. Nucleoside triphosphate pyrophosphorylase (dttp) (EC 3.6.1.19), encoded by WP_014148839.1.
- DTMP + H2O → Phosphate + Thymidine in the cytosol. 5'-nucleotidase (dTMP) (EC 3.1.3.89), encoded by WP_014147952.1 or WP_014149815.1 or WP_014150037.1.
- ATP + Thymidine → ADP + DTMP + H+ in the cytosol. Thymidine kinase (ATP:thymidine) (EC 2.7.1.21), no gene assigned.
- ATP + DUMP ⇌ ADP + DUDP in the cytosol. Uridylate kinase (dUMP) (EC 2.7.4.9), encoded by WP_014149390.1.
- ATP + DUDP ⇌ ADP + DUTP in the cytosol. Nucleoside-diphosphate kinase (ATP:dUDP) (EC 2.7.4.6), encoded by WP_014147006.1.
- DCTP + H2O → DCMP + H+ + Diphosphate in the cytosol. Nucleoside triphosphate pyrophosphorylase (dctp) (EC 3.6.1.65), encoded by WP_014148839.1.
- DCMP + H2O → Deoxycytidine + Phosphate in the cytosol. 5'-nucleotidase (dCMP) (EC 3.1.3.89), encoded by WP_014147952.1 or WP_014149815.1 or WP_014150037.1.
- CTP + H2O → CMP + H+ + Diphosphate in the cytosol. Nucleoside triphosphate pyrophosphorylase (ctp) (EC 3.6.1.8), encoded by WP_014148839.1.
- 2 GTP → 2 Diphosphate + Cyclic diguanosine monophosphate in the cytosol. Diguanylate cyclase, encoded by WP_014146953.1 or WP_014147016.1 or WP_014147300.1 or WP_014148181.1 or WP_014148389.1 or WP_014149125.1 or WP_014149298.1 or WP_014149315.1 or WP_014149463.1 or WP_014150010.1 or WP_014150011.1 or WP_046061006.1 or WP_048481348.1 or WP_084685542.1.
- GTP + H+ + H2O → Ammonium + XTP in the cytosol. GTP amine hydrolysis (spontaneous), spontaneous (no gene).
- H2O + XTP → H+ + Diphosphate + Xanthosine 5'-phosphate in the cytosol. Nucleoside triphosphate pyrophosphorylase (xtp) (EC 3.6.1.66), encoded by WP_014150052.1.
- H2O + 5-Phosphoguanylyl(3->5)guanosine → 2 GMP + H+ in the cytosol. Linear diguanylate phosphodiesterase, no gene assigned.
- ATP + GDP ⇌ ADP + GTP in the cytosol. Nucleoside-diphosphate kinase (ATP:GDP) (EC 2.7.4.6), encoded by WP_014147006.1.
- ATP + UDP ⇌ ADP + UTP in the cytosol. Nucleoside-diphosphate kinase (ATP:UDP) (EC 2.7.4.6), encoded by WP_014147006.1.
- H2O + UTP → H+ + Diphosphate + UMP in the cytosol. Nucleoside triphosphate pyrophosphorylase (utp) (EC 3.6.1.8), encoded by WP_014148839.1.
- ATP + H+ + Nicotinate D-ribonucleotide ⇌ Deamino-NAD+ + Diphosphate in the cytosol. Nicotinate-nucleotide adenylyltransferase (EC 2.7.7.18), encoded by WP_014148325.1.
- CMP + H2O → Cytidine + Phosphate in the cytosol. 5'-nucleotidase (CMP) (EC 3.1.3.91), encoded by WP_014147952.1 or WP_014149815.1.
- AMP + H2O → Adenosine + Phosphate in the cytosol. 5'-nucleotidase (AMP) (EC 3.1.3.5), encoded by WP_014147952.1 or WP_014149815.1.
- Adenosine + ATP → ADP + AMP + H+ in the cytosol. Adenosine kinase (EC 2.7.1.74), encoded by WP_014148840.1.
- GTP + H2O → GDP + H+ + Phosphate in the cytosol. Nucleoside-triphosphatase (GTP) (EC 3.6.5.6), encoded by WP_014147511.1.
- GTP + H2O → GMP + H+ + Diphosphate in the cytosol. Nucleoside triphosphate pyrophosphorylase (gtp) (EC 3.6.1.8), encoded by WP_014148839.1 or WP_084685260.1.
- ATP + H2O → AMP + H+ + Diphosphate in the cytosol. Nucleoside triphosphate pyrophosphorylase (atp) (EC 3.6.1.8), encoded by WP_014148839.1.
- ADP + Reduced thioredoxin → DADP + H2O + Oxidized thioredoxin in the cytosol. Ribonucleoside-diphosphate reductase (ADP) (EC 1.17.4.1), encoded by WP_014150366.1 or WP_084685558.1.
- ATP + DAMP ⇌ ADP + DADP in the cytosol. Deoxyadenylate kinase (EC 2.7.4.3), encoded by WP_014146621.1 or WP_014149947.1.
- ATP + DADP ⇌ ADP + DATP in the cytosol. Nucleoside-diphosphate kinase (ATP:dADP) (EC 2.7.4.6), encoded by WP_014147006.1.
- DATP + H+ + H2O → DITP + Ammonium in the cytosol. DATP amine hydrolysis (spontaneous), spontaneous (no gene).
- DITP + H2O → DIMP + H+ + Diphosphate in the cytosol. Nucleoside triphosphate pyrophosphorylase (ditp) (EC 3.6.1.66), encoded by WP_014150052.1.
- DIMP + H2O → Deoxyinosine + Phosphate in the cytosol. 5'-nucleotidase (dIMP), encoded by WP_014147952.1 or WP_014150037.1.
- DATP + H2O → DAMP + H+ + Diphosphate in the cytosol. Nucleoside triphosphate pyrophosphorylase (datp) (EC 3.6.1.19), encoded by WP_014148839.1.
- DAMP + H2O → Deoxyadenosine + Phosphate in the cytosol. 5'-nucleotidase (dAMP) (EC 3.1.3.89), encoded by WP_014147952.1 or WP_014149815.1 or WP_014150037.1.
- GDP + Reduced thioredoxin → DGDP + H2O + Oxidized thioredoxin in the cytosol. Ribonucleoside-diphosphate reductase (GDP) (EC 1.17.4.1), encoded by WP_014150366.1 or WP_084685558.1.
- ATP + DGMP ⇌ ADP + DGDP in the cytosol. Deoxyguanylate kinase (dGMP:ATP) (EC 2.7.4.8), encoded by WP_014146880.1.
- ATP + DGDP ⇌ ADP + DGTP in the cytosol. Nucleoside-diphosphate kinase (ATP:dGDP) (EC 2.7.4.6), encoded by WP_014147006.1.
- DGTP + H2O → DGMP + H+ + Diphosphate in the cytosol. Nucleoside triphosphate pyrophosphorylase (dgtp) (EC 3.6.1.19), encoded by WP_014148839.1 or WP_084685260.1.
- DGMP + H2O → Deoxyguanosine + Phosphate in the cytosol. 5'-nucleotidase (dGMP) (EC 3.1.3.89), encoded by WP_014147952.1 or WP_014149815.1 or WP_014150037.1.
- Reduced thioredoxin + UDP → DUDP + H2O + Oxidized thioredoxin in the cytosol. Ribonucleoside-diphosphate reductase (UDP) (EC 1.17.4.1), encoded by WP_014150366.1 or WP_084685558.1.